Glycolysis in Bdellovibrio bacteriovorus HD100

Class: Carbohydrate degradation. Proteins placed by automatic annotation (unreviewed entries).

Sub-pathway: D-glyceraldehyde 3-phosphate and glycerone phosphate from D-glucose
Step 2 of 4: glucose-6-phosphate isomerase (EC 5.3.1.9). Genes: pgi (Bd0741, Q6MPU9)
  alpha-D-glucose 6-phosphate = beta-D-fructose 6-phosphate [RHEA:11816]
Step 3 of 4: 6-phosphofructokinase (EC 2.7.1.11). Genes: pfkA (Bd3384, Q6MI00)
  beta-D-fructose 6-phosphate + ATP = beta-D-fructose 1,6-bisphosphate + ADP + H(+) [RHEA:16109]

Sub-pathway: pyruvate from D-glyceraldehyde 3-phosphate
Step 5 of 5: pyruvate kinase (EC 2.7.1.40). Genes: pykA (Bd2099, Q6MLB5)
  pyruvate + ATP = phosphoenolpyruvate + ADP + H(+) [RHEA:18157]
